Organism: Solanum lycopersicum
Source: MapMan bin assignment (MapMan store resource 539)

Genes assigned to this bin (4):
- SWI3A (SWI/SNF complex subunit SWI3A)
- SWI3B (SWI/SNF complex subunit SWI3B)
- SWI3C (SWI/SNF complex subunit SWI3C)
- SWI3D (SWI/SNF complex subunit SWI3D)

MapMan bin: Chromatin organisation > nucleosome remodeling > SWI/SNF chromatin remodeling complexes > core modules > component SWI3
Identifier: 12.4.1.1.2
Parent bin: Chromatin organisation > nucleosome remodeling > SWI/SNF chromatin remodeling complexes > core modules
